Phagosome - Sphaerodactylus townsendi (Townsend's least gecko)
KEGG pathway stow04145
Organism: Sphaerodactylus townsendi (Townsend's least gecko) (Eukaryotes > Animals > Reptiles > Squamata)
Derived from the reference map by orthology, which does not show that the pathway is active here.
Class: Cellular Processes > Transport and catabolism

Phagocytosis is the process of taking in relatively large particles by a cell, and is a central mechanism in the tissue remodeling, inflammation, and defense against infectious agents. A phagosome is formed when the specific receptors on the phagocyte surface recognize ligands on the particle surface. After formation, nascent phagosomes progressively acquire digestive characteristics. This maturation of phagosomes involves regulated interaction with the other membrane organelles, including recycling endosomes, late endosomes and lysosomes. The fusion of phagosomes and lysosomes releases toxic products that kill most bacteria and degrade them into fragments. However, some bacteria have strategies to escape the bactericidal mechanisms associated with phagocytosis and survive within host phagocytes.

Interactions and regulation (reference wiring, genes placed by orthology)
* The complex of EEA1 + RAB5A/RAB5B/RAB5C binds PIK3C3.
* The complex of DYNC1H1 group (DYNC1H1, DYNC2H1, DYNC1I2, DYNC1I1, DYNC1LI1, DYNC1LI2) + RAB7A/RAB7B + RILP binds the complex of 125427490 [TUBA] group (125427490 [TUBA], 125427491 [TUBA], 125428396 [TUBA], 125429193 [TUBA], 125433042 [TUBA], 125434789 [TUBA], 125434843 [TUBA], 125435125 [TUBA], 125437792 [TUBA]) + TUBB4A group (TUBB4A, TUBB, TUBB1, TUBB6, TUBB4B, 125438835 [TUBB]).
* 125427490 [TUBA] group binds TUBB4A group.

Genes
* PIK3C3 (125436809): phosphatidylinositol 3-kinase catalytic subunit type 3 [K00914; EC 2.7.1.137]
* PIKFYVE (125426726): 1-phosphatidylinositol 3-phosphate 5-kinase [K00921; EC 2.7.1.150]
* PIK3CB (125437957): phosphatidylinositol 4,5-bisphosphate 3-kinase catalytic subunit beta isoform [K00922; EC 2.7.1.153]
* PIK3CA (125438330): LOW QUALITY PROTEIN: phosphatidylinositol 4,5-bisphosphate 3-kinase catalytic subunit alpha isoform [K00922; EC 2.7.1.153]
* 125444496: phosphatidylinositol 4,5-bisphosphate 3-kinase catalytic subunit alpha isoform-like isoform X1 [K00922; EC 2.7.1.153]
* PIK3CD (125445925): LOW QUALITY PROTEIN: phosphatidylinositol 4,5-bisphosphate 3-kinase catalytic subunit delta isoform [K00922; EC 2.7.1.153]
* ALPI (125438538): intestinal-type alkaline phosphatase [K01077; EC 3.1.3.1]
* ALPL (125445882): alkaline phosphatase, tissue-nonspecific isozyme isoform X1 [K01077; EC 3.1.3.1]
* 125433136: mast cell protease 2-like [K01319; EC 3.4.21.20]
* 125433137: mast cell protease 2-like [K01319; EC 3.4.21.20]
* 125433220: mast cell protease 1A-like [K01319; EC 3.4.21.20]
* 125433615: mast cell protease 4-like [K01319; EC 3.4.21.20]
* 125432692: procathepsin L-like [K01365; EC 3.4.22.15]
* 125433084: procathepsin L-like [K01365; EC 3.4.22.15]
* 125433547: procathepsin L-like [K01365; EC 3.4.22.15]
* CTSL (125436651): procathepsin L isoform X1 [K01365; EC 3.4.22.15]
* 125438579: cathepsin S-like [K01368; EC 3.4.22.27]
* 125436656: LOW QUALITY PROTEIN: cathepsin K-like [K01371; EC 3.4.22.38]
* 125436704: cathepsin K-like [K01371; EC 3.4.22.38]
* 125444042: cathepsin K-like [K01371; EC 3.4.22.38]
* CTSD (125426183): cathepsin D [K01379; EC 3.4.23.5]
* 125444275: cathepsin D-like [K01379; EC 3.4.23.5]
* MMP9 (125432346): LOW QUALITY PROTEIN: matrix metalloproteinase-9 [K01403; EC 3.4.24.35]
* DNM1 (125441686): dynamin-1 isoform X1 [K01528; EC 3.6.5.5]
* ATP6V1H (125438992): V-type H+-transporting ATPase subunit H [K02144]
* ATP6V1A (125425231): V-type proton ATPase catalytic subunit A [K02145; EC 7.1.2.2]
* 125442213: V-type proton ATPase catalytic subunit A-like [K02145; EC 7.1.2.2]
* ATP6V0D2 (125439114): V-type H+-transporting ATPase subunit d [K02146]
* ATP6V0D1 (125443568): V-type H+-transporting ATPase subunit d [K02146]
* ATP6V1B1 (125440044): V-type H+-transporting ATPase subunit B [K02147]
* ATP6V1B2 (125441883): V-type H+-transporting ATPase subunit B [K02147]
* ATP6V1C2 (125433790): V-type H+-transporting ATPase subunit C [K02148]
* ATP6V1C1 (125439028): V-type H+-transporting ATPase subunit C [K02148]
* ATP6V1D (125425997): V-type H+-transporting ATPase subunit D [K02149]
* ATP6V1E1 (125434900): V-type H+-transporting ATPase subunit E [K02150]
* ATP6V1F (125435941): V-type H+-transporting ATPase subunit F [K02151]
* ATP6V1G2 (125428872): V-type H+-transporting ATPase subunit G [K02152]
* ATP6V1G3 (125433538): V-type H+-transporting ATPase subunit G [K02152]
* ATP6V1G1 (125442170): V-type H+-transporting ATPase subunit G [K02152]
* ATP6V0E1 (125429173): V-type H+-transporting ATPase subunit e [K02153]
* 125437636: V-type H+-transporting ATPase subunit e [K02153]
* 125440178: V-type H+-transporting ATPase subunit e [K02153]
* TCIRG1 (125425930): V-type H+-transporting ATPase subunit a [K02154]
* ATP6V0A4 (125434774): V-type H+-transporting ATPase subunit a [K02154]
* ATP6V0A2 (125442770): V-type H+-transporting ATPase subunit a [K02154]
* ATP6V0A1 (125444482): V-type H+-transporting ATPase subunit a [K02154]
* 125426949: V-type H+-transporting ATPase 16kDa proteolipid subunit [K02155]
* ATP6V0C (125431146): V-type H+-transporting ATPase 16kDa proteolipid subunit [K02155]
* 125432754: phosphatidylinositol 3-kinase regulatory subunit beta-like [K02649]
* PIK3R3 (125433242): phosphatidylinositol 3-kinase regulatory subunit gamma [K02649]
* PIK3R1 (125436164): phosphatidylinositol 3-kinase regulatory subunit alpha isoform X1 [K02649]
* ATP6V0B (125433050): V-type H+-transporting ATPase 21kDa proteolipid subunit [K03661]
* ATP6AP1 (125429586): V-type H+-transporting ATPase S1 subunit [K03662]
* 125435598: V-type H+-transporting ATPase S1 subunit [K03662]
* C3 (125427953): LOW QUALITY PROTEIN: complement C3 [K03990]
* MBL2 (125438202): mannose-binding lectin [K03991]
* 125438290: mannose-binding lectin [K03991]
* 125432700: complement component (3b/4b) receptor 1 [K04011]
* RAC1 (125430903): ras-related C3 botulinum toxin substrate 1 [K04392]
* DCTN1 (125440387): dynactin subunit 1 isoform X1 [K04648]
* THBS3 (125425364): LOW QUALITY PROTEIN: thrombospondin-3 [K04659]
* THBS2 (125427520): thrombospondin-2 [K04659]
* COMP (125432826): cartilage oligomeric matrix protein [K04659]
* THBS4 (125436612): thrombospondin-4 [K04659]
* CFTR (125434845): cystic fibrosis transmembrane conductance regulator [K05031; EC 5.6.1.6]
* TAP1 (125428884): antigen peptide transporter 1 [K05653; EC 7.4.2.14]
* TAP2 (125428578): antigen peptide transporter 2 [K05654; EC 7.4.2.14]
* 125424584: actin, clone 302-like [K05692]
* ACTG1 (125429156): actin, cytoplasmic 2 [K05692]
* ACTB (125431726): actin, cytoplasmic 1 [K05692]
* 125432758: actin-like [K05692]
* 125437841: actin, clone 302-like [K05692]
* 125437843: actin, clone 302-like [K05692]
* ITGB1 (125440489): integrin beta-1 [K05719]
* SYK (125436604): tyrosine-protein kinase SYK isoform X1 [K05855; EC 2.7.10.2]
* CD36 (125435890): platelet glycoprotein 4 isoform X1 [K06259]
* ITGA2 (125436042): integrin alpha-2 [K06481]
* ITGAV (125426725): integrin alpha-V [K06487]
* ITGB3 (125445133): LOW QUALITY PROTEIN: integrin beta-3 [K06493]
* 125425793: CD63 antigen [K06497]
* CD63 (125430111): CD63 antigen [K06497]
* LAMP1 (125431119): lysosomal-associated membrane protein 1/2 [K06528]
* LAMP2 (125442448): lysosomal-associated membrane protein 1/2 [K06528]
* 125440944: mannose receptor, C type [K06560]
* MRC1 (125440945): mannose receptor, C type [K06560]
* MRC2 (125444867): mannose receptor, C type [K06560]
* 125427943: C-type lectin domain family 4 member L/M [K06563]
* ITGB5 (125425945): integrin beta-5 [K06588]
* 125428823: H-2 class II histocompatibility antigen, E-S beta chain-like isoform X1 [K06752]
* 125429375: LOW QUALITY PROTEIN: class II histocompatibility antigen, B-L beta chain-like [K06752]
* 125429389: class II histocompatibility antigen, M alpha chain-like [K06752]
* 125444351: immunoglobulin heavy chain [K06856]
* SEC61G (125440483): protein transport protein Sec61 subunit gamma [K07342]
* 125440525: protein transport protein Sec61 subunit gamma [K07342]
* 125427490: tubulin alpha-1D chain [K07374]
* 125427491: tubulin alpha-4A chain isoform X1 [K07374]
* 125428396: tubulin alpha-1C chain [K07374]
* 125429193: tubulin alpha-1A chain-like [K07374]
* 125433042: tubulin alpha-8 chain [K07374]
* 125434789: tubulin alpha-8 chain [K07374]
* 125434843: tubulin alpha-3 chain [K07374]
* 125435125: tubulin alpha-3 chain-like [K07374]
* 125437792: tubulin alpha-3 chain isoform X1 [K07374]
* TUBB4A (125428384): tubulin beta-4A chain [K07375]
* TUBB (125429081): LOW QUALITY PROTEIN: tubulin beta chain [K07375]
* TUBB1 (125433987): tubulin beta-1 chain [K07375]
* 125438835: tubulin beta-2 chain [K07375]
* TUBB6 (125439300): tubulin beta-6 chain [K07375]
* TUBB4B (125441587): tubulin beta-4B chain [K07375]
* RAC2 (125435678): ras-related C3 botulinum toxin substrate 2 [K07860]
* RAB27A (125424546): Ras-related protein Rab-27A [K07885]
* RAB27B (125436661): Ras-related protein Rab-27B [K07886]
* RAB5A (125440796): ras-related protein Rab-5A [K07887]
* RAB5B (125428319): ras-related protein Rab-5B [K07888]
* RAB5C (125445077): ras-related protein Rab-5C [K07889]
* RAB7A (125429032): ras-related protein Rab-7a [K07897; EC 3.6.5.2]
* RAB7B (125432383): ras-related protein Rab-7b [K07898]
* NCF2 (125425028): neutrophil cytosolic factor 2 [K08010]
* NCF1 (125445873): neutrophil cytosolic factor 1 [K08011]
* NCF4 (125435089): neutrophil cytosolic factor 4 [K08012]
* CANX (125428189): calnexin [K08054]
* CALR (125429186): calreticulin [K08057]
* CALR3 (125432663): calreticulin [K08057]
* 125433981: calreticulin [K08057]
* PIK3R4 (125440829): phosphoinositide 3-kinase regulatory subunit 4 [K08333; EC 2.7.11.1]
* BECN1 (125444593): beclin [K08334]
* ATG12 (125436776): ubiquitin-like protein ATG12 isoform X1 [K08336]
* ATG7 (125428158): ubiquitin-like modifier-activating enzyme ATG7 [K08337]
* ATG5 (125431037): autophagy-related protein 5 [K08339]
* 125436734: gamma-aminobutyric acid receptor-associated protein-like 1 [K08341]
* GABARAP (125444570): gamma-aminobutyric acid receptor-associated protein [K08341]
* ATG4C (125433133): cysteine protease ATG4C [K08342; EC 3.4.22.-]
* ATG4D (125436320): cysteine protease ATG4D [K08342; EC 3.4.22.-]
* ATG4B (125438580): cysteine protease ATG4B isoform X1 [K08342; EC 3.4.22.-]
* ATG4A (125442359): cysteine protease ATG4A [K08342; EC 3.4.22.-]
* ATG3 (125430950): ubiquitin-like-conjugating enzyme ATG3 [K08343]
* STX7 (125438962): syntaxin 7 [K08488]
* 125442108: syntaxin 7 [K08488]
* STX18 (125440362): syntaxin 18 [K08492]
* SNAP23 (125426056): synaptosomal-associated protein 23 [K08508]
* VAMP7 (125442841): vesicle-associated membrane protein 7 [K08515]
* 125427679: vesicle transport protein SEC22 [K08517]
* SEC22B (125443780): vesicle transport protein SEC22 [K08517]
* SEC61B (125441983): protein transport protein Sec61 subunit beta [K09481]
* COLEC12 (125439054): collectin sub-family member 12 [K10062]
* 125437377: pulmonary surfactant-associated protein A [K10067]
* M6PR (125436764): cation-dependent mannose-6-phosphate receptor [K10089]
* 125439146: toll-like receptor 1 [K10159]
* TLR2 (125439571): toll-like receptor 2 [K10159]
* TLR4 (125441539): toll-like receptor 4 [K10160]
* 125439787: LOW QUALITY PROTEIN: toll-like receptor 6 [K10169]
* 125439788: toll-like receptor 6 [K10169]
* DYNC1H1 (125426380): LOW QUALITY PROTEIN: cytoplasmic dynein 1 heavy chain 1 [K10413]
* DYNC2H1 (125431110): LOW QUALITY PROTEIN: cytoplasmic dynein 2 heavy chain 1 [K10414]
* DYNC1I2 (125426177): cytoplasmic dynein 1 intermediate chain 2 isoform X1 [K10415]
* DYNC1I1 (125440853): cytoplasmic dynein 1 intermediate chain 1 isoform X1 [K10415]
* DYNC1LI1 (125440806): cytoplasmic dynein 1 light intermediate chain 1 [K10416]
* DYNC1LI2 (125443508): cytoplasmic dynein 1 light intermediate chain 2 [K10416]
* DYNC2LI1 (125425400): cytoplasmic dynein 2 light intermediate chain 1 [K10417]
* 125424949: dynein light chain 1, cytoplasmic [K10418]
* DYNLL1 (125442715): dynein light chain 1, cytoplasmic [K10418]
* DYNLL2 (125445810): dynein light chain 2, cytoplasmic [K10418]
* DYNLRB1 (125433779): dynein light chain roadblock-type 1 [K10419]
* DYNLRB2 (125443744): dynein light chain roadblock-type 2 [K10419]
* DYNLT1 (125428256): dynein light chain Tctex-type 1 [K10420]
* DYNLT3 (125431720): dynein light chain Tctex-type 3 isoform X1 [K10420]
* DCTN2 (125428052): dynactin subunit 2 [K10424]
* DCTN3 (125437213): dynactin subunit 3 [K10425]
* DCTN4 (125429694): dynactin subunit 4 isoform X1 [K10426]
* DCTN5 (125431184): dynactin subunit 5 isoform X1 [K10427]
* DCTN6 (125437262): dynactin subunit 6 [K10428]
* MAP1LC3C (125426696): microtubule-associated protein 1 light chain [K10435]
* 125427942: microtubule-associated protein 1 light chain [K10435]
* MAP1LC3A (125433751): microtubule-associated protein 1 light chain [K10435]
* 125439110: microtubule-associated protein 1 light chain [K10435]
* MAP1LC3B (125443285): microtubule-associated protein 1 light chain [K10435]
* 125445776: myeloperoxidase-like [K10789; EC 1.11.2.2]
* 125446010: eosinophil peroxidase-like [K10789; EC 1.11.2.2]
* SEC61A1 (125428279): protein transport protein Sec61 subunit alpha [K10956]
* SEC61A2 (125435676): protein transport protein Sec61 subunit alpha [K10956]
* ANPEP (125424628): aminopeptidase N isoform X1 [K11140; EC 3.4.11.2]
* HGS (125429958): hepatocyte growth factor-regulated tyrosine kinase substrate [K12182]
* EEA1 (125434188): early endosome antigen 1 [K12478]
* NOS1 (125442897): nitric oxide synthase, brain isoform X1 [K13240; EC 1.14.13.39]
* VAMP2 (125444699): vesicle-associated membrane protein 2 [K13504]
* VAMP3 (125445462): vesicle-associated membrane protein 3 [K13505]
* STX12 (125435612): syntaxin 12/13 [K13813]
* CORO1A (125445265): coronin-1A [K13882]
* RILP (125445768): rab-interacting lysosomal protein isoform X1 [K13883]
* MARCO (125427056): macrophage receptor with collagenous structure [K13884]
* SCARB1 (125442495): scavenger receptor class B, member 1 [K13885]
* 125429855: lysozyme C-like [K13915; EC 3.2.1.17]
* 125430035: lysozyme C, milk isozyme-like [K13915; EC 3.2.1.17]
* 125441026: serum albumin [K16141]
* ACTR1A (125438241): alpha-centractin [K16575]
* ACTR1B (125441737): beta-centractin [K16575]
* ACTR10 (125427533): actin-related protein 10 [K16576]
* THBS1 (125426101): thrombospondin-1 [K16857]
* ATG16L1 (125437627): autophagy-related protein 16-1 [K17890]
* RUBCN (125438081): run domain Beclin-1 interacting and cysteine-rich containing protein [K19330]
* RABGEF1 (125446022): Rab5 GDP/GTP exchange factor [K20131]
* OSBPL2 (125433476): oxysterol-binding protein-related protein 1/2 [K20174]
* OSBPL1A (125438933): oxysterol-binding protein-related protein 1/2 [K20174]
* VPS11 (125441635): vacuolar protein sorting-associated protein 11 homolog [K20179]
* VPS16 (125440379): LOW QUALITY PROTEIN: vacuolar protein sorting-associated protein 16 homolog [K20180]
* VPS18 (125427165): vacuolar protein sorting-associated protein 18 homolog [K20181]
* VPS33A (125442786): vacuolar protein sorting-associated protein 33A [K20182]
* VPS39 (125426548): vam6/Vps39-like protein isoform X1 [K20183]
* VPS41 (125441109): vacuolar protein sorting-associated protein 41 homolog [K20184]
* 125429580: vacuolar fusion protein MON1 [K20195]
* MON1A (125429956): vacuolar fusion protein MON1 [K20195]
* ATG16L2 (125430753): autophagy-related protein 16-2 [K20868]
* 125441524: lipocalin 2 [K21129]
* UVRAG (125431917): UV radiation resistance-associated gene protein [K21249]
* CYBB (125431714): NADPH oxidase 2 [K21421; EC 1.-.-.-]
* HVCN1 (125442623): voltage-gated hydrogen channel 1 [K22644]
* DNM2 (125436871): dynamin-2 isoform X1 [K23484; EC 3.6.5.5]
* BPI (125433856): bactericidal permeability-increasing protein [K25374]
* 125427808: T-cell immunoglobulin and mucin domain-containing protein 4 [K26936]
* CCZ1 (125430680): vacuolar fusion protein CCZ1, animal type [K27045]
* GAPVD1 (125441694): GTPase-activating protein and VPS9 domain-containing protein 1 [K27566]
